Plant polysaccharide degradation in Eubacterium pyruvativorans KHPC4
Subsystem of AGORA2 Eubacterium pyruvativorans KHPC4, a genome-scale metabolic model of Eubacterium pyruvativorans KHPC4, version 2.01. It holds 3 reactions and 1 gene.

- H2O + Melibiose -> D-Galactose + D-glucose in the cytosol. a-galactosidase (melibiose) (EC 3.2.1.22), encoded by BM268_RS00500.
- H2O + Stachyose <-> D-Galactose + Raffinose in the cytosol. a-galactosidase (stachyose) (EC 3.2.1.22), encoded by BM268_RS00500.
- H2O + Raffinose -> D-Galactose + Sucrose in the cytosol. Raffinose galactohydrolase (EC 3.2.1.22), encoded by BM268_RS00500.